Organism: Pseudokineococcus marinus. Proteins placed by automatic annotation (unreviewed entries).

Sub-pathway: adenosylcobalamin from cob(II)yrinate a,c-diamide
Step 2 of 7: corrinoid adenosyltransferase (EC 2.5.1.17). Genes: HLB09_04880 (A0A849BM70)
  2 cob(II)yrinate a,c diamide + reduced [electron-transfer flavoprotein] + 2 ATP = 2 adenosylcob(III)yrinate a,c-diamide + 2 triphosphate + oxidized [electron-transfer flavoprotein] + 3 H(+) [RHEA:11528]
  2 cob(II)alamin + reduced [electron-transfer flavoprotein] + 2 ATP = 2 adenosylcob(III)alamin + 2 triphosphate + oxidized [electron-transfer flavoprotein] + 3 H(+) [RHEA:28671]

Not placed at a step:
Other members. Genes: HLB09_14670 (A0A849C3U3)

Pathway: adenosylcobalamin biosynthesis (cofactor biosynthesis) in Pseudokineococcus marinus.
